Cell cycle organisation > mitosis and meiosis > meiotic recombination > meiotic crossover > FANCM-MHF DNA remodeling complex
Secale cereale, MapMan bin assignment (PLAZA 5.0)

Identifier: 13.3.5.5.4
Parent bin: Cell cycle organisation > mitosis and meiosis > meiotic recombination > meiotic crossover
Child terms with annotated genes: Cell cycle organisation > mitosis and meiosis > meiotic recombination > meiotic crossover > FANCM-MHF DNA remodeling complex > DNA translocase component FANCM (1); Cell cycle organisation > mitosis and meiosis > meiotic recombination > meiotic crossover > FANCM-MHF DNA remodeling complex > component MHF1 (1); Cell cycle organisation > mitosis and meiosis > meiotic recombination > meiotic crossover > FANCM-MHF DNA remodeling complex > component MHF2 (1)

Cell cycle organisation > mitosis and meiosis > meiotic recombination > meiotic crossover > FANCM-MHF DNA remodeling complex > DNA translocase component FANCM (1):
GWHGASIY018751

Cell cycle organisation > mitosis and meiosis > meiotic recombination > meiotic crossover > FANCM-MHF DNA remodeling complex > component MHF1 (1):
- GWHGASIY008668

Cell cycle organisation > mitosis and meiosis > meiotic recombination > meiotic crossover > FANCM-MHF DNA remodeling complex > component MHF2 (1):
GWHGASIY009420
